Fatty acid beta-oxidation in Neomicrococcus aestuarii

Class: Lipid metabolism. Proteins placed by automatic annotation (unreviewed entries).

Member: 3-hydroxyacyl-CoA dehydrogenase (EC 1.1.1.35). Genes: BHE16_00735 (A0A1L2ZKQ7)
  a (3S)-3-hydroxyacyl-CoA + NAD(+) = a 3-oxoacyl-CoA + NADH + H(+) [RHEA:22432]
